Transport, extracellular in Pontibacillus chungwhensis BH030062
Subsystem of EMBL GEMs Pontibacillus chungwhensis BH030062, a genome-scale metabolic model of Pontibacillus chungwhensis BH030062. It holds 50 reactions and 43 genes.
The model file names no subsystems; reactions are grouped by the subsystem or pathway that their identifiers have in BiGG, VMH, KEGG or MetaCyc, so a group may be only a fragment of its pathway.

1. 4 aminobutyrate reversible transport in via proton symport (ABUTt2r)
   4-Aminobutanoate [extracellular space] + H+ [extracellular space] ⇌ 4-Aminobutanoate [cytosol] + H+ [cytosol]
   Genes: WP_052114973.1

2. Acetoacetate transport via proton symport (ACACt2)
   Acetoacetate [extracellular space] + H+ [extracellular space] ⇌ Acetoacetate [cytosol] + H+ [cytosol]
   Genes: WP_036785248.1

3. Acetaldehyde reversible transport (ACALDt)
   Acetaldehyde [extracellular space] ⇌ Acetaldehyde [cytosol]
   Genes: none (spontaneous)

4. L alanine reversible transport via proton symport (ALAt2r)
   L-Alanine [extracellular space] + H+ [extracellular space] ⇌ L-Alanine [cytosol] + H+ [cytosol]
   Genes: WP_036780752.1 or WP_036782338.1 or WP_036784516.1

5. Alanine-Sodium symporter (ALAt4)
   L-Alanine [extracellular space] + Sodium [extracellular space] → L-Alanine [cytosol] + Sodium [cytosol]
   Genes: WP_036782338.1 or WP_036783990.1

6. D arabinose reversible transport (ARAB_Dt)
   D Arabinose [extracellular space] ⇌ D Arabinose [cytosol]

7. L arganine reversible transport via proton symport (ARGt2r)
   L-Arginine [extracellular space] + H+ [extracellular space] → L-Arginine [cytosol] + H+ [cytosol]
   Genes: WP_052114973.1

8. Aspartate transport via proton symport (2 H) (ASPt2_2)
   L-Aspartate [extracellular space] + 2 H+ [extracellular space] → L-Aspartate [cytosol] + 2 H+ [cytosol]
   Genes: WP_036782388.1

9. Butyrate transport via proton symport, reversible (BUTt2r)
   Butyrate (n-C4:0) [extracellular space] + H+ [extracellular space] ⇌ Butyrate (n-C4:0) [cytosol] + H+ [cytosol]
   Genes: WP_036785248.1

10. Benzoate transport (diffusion) (BZt)
   Benzoate [extracellular space] ⇌ Benzoate [cytosol]
   Genes: none (spontaneous)

11. Lysine/Cadaverine antiporter (CADVt)
   1,5-Diaminopentane [cytosol] + H+ [extracellular space] + L-Lysine [extracellular space] → H+ [cytosol] + L-Lysine [cytosol] + 1,5-Diaminopentane [extracellular space]

12. Choline transport via proton symport (CHLt2)
   Choline [extracellular space] + H+ [extracellular space] ⇌ Choline [cytosol] + H+ [cytosol]
   Genes: WP_036783928.1

13. CO2 transporter via diffusion (CO2t)
   CO2 [extracellular space] ⇌ CO2 [cytosol]
   Genes: none (spontaneous)

14. Cytidine transport in via sodium symport (CYTDt4)
   Cytidine [extracellular space] + Sodium [extracellular space] → Cytidine [cytosol] + Sodium [cytosol]
   Genes: WP_036786053.1

15. Deoxyadenosine transport in via proton symport (DADNt2)
   Deoxyadenosine [extracellular space] + H+ [extracellular space] → Deoxyadenosine [cytosol] + H+ [cytosol]
   Genes: WP_036782328.1 or WP_036786053.1

16. Deoxycytidine transport in via proton symport (DCYTt2)
   Deoxycytidine [extracellular space] + H+ [extracellular space] → Deoxycytidine [cytosol] + H+ [cytosol]
   Genes: WP_036781508.1 or WP_036782328.1 or WP_036786053.1

17. D lactate transport via proton symport (D_LACt2)
   H+ [extracellular space] + D-Lactate [extracellular space] ⇌ H+ [cytosol] + D-Lactate [cytosol]
   Genes: WP_036780373.1

18. Deoxyribose transport via ABC system (DRIBabc)
   ATP [cytosol] + H2O [cytosol] + Deoxyribose [extracellular space] → ADP [cytosol] + H+ [cytosol] + Phosphate [cytosol] + Deoxyribose [cytosol]
   Genes: WP_036786354.1 and WP_036786355.1 and WP_036786357.1 and WP_052115123.1

19. Deoxyuridine transport in via proton symport (DURIt2)
   Deoxyuridine [extracellular space] + H+ [extracellular space] → Deoxyuridine [cytosol] + H+ [cytosol]
   Genes: WP_036782328.1 or WP_036786053.1

20. Ethanolamine transport via diffusion  extracellular (ETHAt)
   Ethanolamine [extracellular space] ⇌ Ethanolamine [cytosol]

21. Fumarate transport via proton symport (2 H) (FUMt2_2)
   Fumarate [extracellular space] + 2 H+ [extracellular space] → Fumarate [cytosol] + 2 H+ [cytosol]
   Genes: WP_036782388.1

22. Glycolate transport via proton symport, reversible (GLYCLTt2r)
   Glycolate [extracellular space] + H+ [extracellular space] ⇌ Glycolate [cytosol] + H+ [cytosol]
   Genes: WP_036780373.1 or WP_036780375.1

23. Glycerol transport via channel (GLYCt)
   Glycerol [cytosol] ⇌ Glycerol [extracellular space]
   Genes: WP_036782858.1

24. Glycine reversible transport via proton symport (GLYt2r)
   Glycine [extracellular space] + H+ [extracellular space] ⇌ Glycine [cytosol] + H+ [cytosol]
   Genes: WP_036782338.1

25. Glutathione transport (GTHRDt2)
   Reduced glutathione [extracellular space] → Reduced glutathione [cytosol]

26. Guanine reversible transport via proton symport (GUAt2r)
   Guanine [extracellular space] + H+ [extracellular space] → Guanine [cytosol] + H+ [cytosol]
   Genes: WP_036778557.1 or WP_036787107.1

27. H2O transport via diffusion (H2Ot)
   H2O [extracellular space] ⇌ H2O [cytosol]
   Genes: none (spontaneous)

28. H2St
   Hydrogen sulfide [extracellular space] ⇌ Hydrogen sulfide [cytosol]
   Genes: none (spontaneous)

29. Hypoxanthine reversible transport via proton symport (HXANt2r)
   H+ [extracellular space] + Hypoxanthine [extracellular space] → H+ [cytosol] + Hypoxanthine [cytosol]
   Genes: WP_036778557.1 or WP_036787107.1

30. Potassium reversible transport  via proton symport (Kt2r)
   H+ [extracellular space] + Potassium [extracellular space] → H+ [cytosol] + Potassium [cytosol]
   Genes: WP_036782639.1 or (WP_036780961.1 and WP_036781063.1)

31. Lactose transport via proton symport (LCTSt)
   H+ [extracellular space] + Lactose [extracellular space] ⇌ H+ [cytosol] + Lactose [cytosol]

32. L lactate reversible transport via proton symport (L_LACt2r)
   H+ [extracellular space] + L-Lactate [extracellular space] ⇌ H+ [cytosol] + L-Lactate [cytosol]
   Genes: WP_036780373.1 or WP_036780375.1

33. Malate transport via proton symport (2 H) (MALt2_2)
   2 H+ [extracellular space] + L-Malate [extracellular space] → 2 H+ [cytosol] + L-Malate [cytosol]
   Genes: WP_036782388.1

34. Sodium proton antiporter  HNA is 11 (NAt3_1)
   Sodium [cytosol] + H+ [extracellular space] → H+ [cytosol] + Sodium [extracellular space]
   Genes: WP_036778927.1 or WP_036780225.1 or WP_036781204.1 or WP_036783584.1 or WP_036784857.1 or WP_036785304.1 or WP_036785656.1 or WP_036785659.1 or WP_036785662.1 or WP_036785665.1 or WP_036785668.1 or WP_036785671.1 or WP_052114965.1

35. Sodium proton antiporter (H:NA is 1.5) (NAt3_15)
   2 Sodium [cytosol] + 3 H+ [extracellular space] → 3 H+ [cytosol] + 2 Sodium [extracellular space]
   Genes: WP_036783972.1

36. Ammonia reversible transport (NH4t)
   Ammonium [extracellular space] ⇌ Ammonium [cytosol]
   Genes: WP_036780718.1 (can also be spontaneous)

37. NO transport (diffusion) (NOt)
   Nitric oxide [extracellular space] ⇌ Nitric oxide [cytosol]

38. O2 transport  diffusion (O2t)
   O2 [extracellular space] ⇌ O2 [cytosol]
   Genes: none (spontaneous)

39. Phosphate reversible transport via symport (PIt2r)
   H+ [extracellular space] + Phosphate [extracellular space] ⇌ H+ [cytosol] + Phosphate [cytosol]
   Genes: WP_036785184.1

40. Pantothenate sodium symporter (PNTOt4)
   Sodium [extracellular space] + (R)-Pantothenate [extracellular space] ⇌ Sodium [cytosol] + (R)-Pantothenate [cytosol]
   Genes: WP_036779130.1

41. L proline reversible transport via proton symport (PROt2r)
   H+ [extracellular space] + L-Proline [extracellular space] ⇌ H+ [cytosol] + L-Proline [cytosol]
   Genes: WP_036778837.1 or WP_036784249.1

42. Na+/Proline-L symporter (PROt4)
   Sodium [extracellular space] + L-Proline [extracellular space] → Sodium [cytosol] + L-Proline [cytosol]
   Genes: WP_036784249.1

43. Spermidine transport out via proton antiport (SPMDt3)
   Spermidine [cytosol] + H+ [extracellular space] → H+ [cytosol] + Spermidine [extracellular space]
   Genes: WP_052114892.1

44. Succinate transport via proton symport (2 H) (SUCCt2_2)
   2 H+ [extracellular space] + Succinate [extracellular space] → 2 H+ [cytosol] + Succinate [cytosol]
   Genes: WP_036782388.1

45. Succinate transport via proton symport (SUCCt2r)
   H+ [extracellular space] + Succinate [extracellular space] ⇌ H+ [cytosol] + Succinate [cytosol]
   Genes: WP_036782388.1

46. Thymidine transport in via sodium symport (THMDt4)
   Sodium [extracellular space] + Thymidine [extracellular space] → Sodium [cytosol] + Thymidine [cytosol]
   Genes: WP_036786053.1

47. Thiamine transport in via proton symport (THMt2)
   H+ [extracellular space] + Thiamin [extracellular space] → H+ [cytosol] + Thiamin [cytosol]

48. Urea transport via facilitate diffusion (UREAt)
   Urea [extracellular space] ⇌ Urea [cytosol]

49. Uridine transport in via proton symport (URIt2)
   H+ [extracellular space] + Uridine [extracellular space] → H+ [cytosol] + Uridine [cytosol]
   Genes: WP_036781508.1 or WP_036782328.1 or WP_036786053.1

50. Uridine transport in via sodium symport (URIt4)
   Sodium [extracellular space] + Uridine [extracellular space] → Sodium [cytosol] + Uridine [cytosol]
   Genes: WP_036786053.1